Organism: Batrachochytrium dendrobatidis JAM81. Proteins placed by automatic annotation (unreviewed entries).

Sub-pathway: L-cysteine from L-homocysteine and L-serine
Step 1 of 2: cystathionine beta-synthase (EC 4.2.1.22). Genes: BATDEDRAFT_35224 (F4P4C4)
  L-homocysteine + L-serine = L,L-cystathionine + H2O [RHEA:10112]

Pathway: L-cysteine biosynthesis (amino-acid biosynthesis) in Batrachochytrium dendrobatidis JAM81.
